# Arginine biosynthesis - Leuconostoc suionicum
KEGG pathway lsu00220
Organism: Leuconostoc suionicum (Prokaryotes > Bacteria > Bacilli > Leuconostoc)
Derived from the reference map by orthology, which does not show that the pathway is active here.
Class: Metabolism > Amino acid metabolism

## Ornithine biosynthesis, glutamate => ornithine (module M00028, complete in this genome)
(1) L-Glutamate => N-Acetyl-L-glutamate. Acetyl-CoA + L-Glutamate <=> CoA + N-Acetyl-L-glutamate (R00259, EC 2.3.1.1). Catalysed by glutamate N-acetyltransferase / amino-acid N-acetyltransferase: A6B45_00295.
(2) N-Acetyl-L-glutamate => N-Acetyl-L-glutamate 5-phosphate. ATP + N-Acetyl-L-glutamate <=> ADP + N-Acetyl-L-glutamate 5-phosphate (R02649, EC 2.7.2.8). Catalysed by acetylglutamate kinase: A6B45_00290.
(3) N-Acetyl-L-glutamate 5-phosphate => N-Acetyl-L-glutamate 5-semialdehyde. N-Acetyl-L-glutamate 5-semialdehyde + Orthophosphate + NADP+ <=> N-Acetyl-L-glutamate 5-phosphate + NADPH + H+ (R03443, EC 1.2.1.38). Catalysed by N-acetyl-gamma-glutamyl-phosphate reductase: A6B45_00300.
(4) N-Acetyl-L-glutamate 5-semialdehyde => N-Acetylornithine. N-Acetylornithine + 2-Oxoglutarate <=> N-Acetyl-L-glutamate 5-semialdehyde + L-Glutamate (R02283, EC 2.6.1.11). Catalysed by acetylornithine/N-succinyldiaminopimelate aminotransferase: argD (A6B45_00285).
(5) N-Acetylornithine <=> L-Ornithine. N-Acetylornithine + L-Glutamate <=> L-Ornithine + N-Acetyl-L-glutamate (R02282, EC 2.3.1.35). Catalysed by glutamate N-acetyltransferase / amino-acid N-acetyltransferase: A6B45_00295.

## Arginine biosynthesis, ornithine => arginine (module M00844, complete in this genome)
(1) Carbamoyl phosphate + L-Ornithine => L-Citrulline. Carbamoyl phosphate + L-Ornithine <=> Orthophosphate + L-Citrulline (R01398, EC 2.1.3.3). Catalysed by ornithine carbamoyltransferase: A6B45_06870.
(2) L-Citrulline + L-Aspartate => N-(L-Arginino)succinate. ATP + L-Citrulline + L-Aspartate <=> AMP + Diphosphate + N-(L-Arginino)succinate (R01954, EC 6.3.4.5). Catalysed by argininosuccinate synthase: A6B45_06880.
(3) N-(L-Arginino)succinate => L-Arginine + Fumarate. N-(L-Arginino)succinate <=> Fumarate + L-Arginine (R01086, EC 4.3.2.1). Catalysed by argininosuccinate lyase: A6B45_06875.

## Ornithine-ammonia cycle (module M00978, partly present)
(1) Ammonia => L-Glutamine. ATP + L-Glutamate + Ammonia <=> ADP + Orthophosphate + L-Glutamine (R00253, EC 6.3.1.2). Catalysed by glutamine synthetase: A6B45_03470.
(2) L-Glutamine => Carbamoyl phosphate. 2 ATP + L-Glutamine + HCO3- + H2O <=> 2 ADP + Orthophosphate + L-Glutamate + Carbamoyl phosphate (R00575, EC 6.3.5.5). Catalysed by carbamoyl-phosphate synthase large subunit: A6B45_06450, A6B45_05755; carbamoyl-phosphate synthase small subunit: A6B45_06455, A6B45_05760.
(3) Carbamoyl phosphate => L-Citrulline. Reaction R01398 (A6B45_06870), as in step 1 of module M00844.
(4) L-Citrulline => N-(L-Arginino)succinate. Reaction R01954 (A6B45_06880), as in step 2 of module M00844.
(5) N-(L-Arginino)succinate => L-Arginine. Reaction R01086 (A6B45_06875), as in step 3 of module M00844.
(6) L-Arginine => CO2 + Ammonia. Reaction R13308. No gene is listed for this step.

## Further reactions
L-Glutamine => Ammonia. L-Glutamine + H2O <=> L-Glutamate + Ammonia (R00256, EC 3.5.1.2, 6.3.5.5). Catalysed by carbamoyl-phosphate synthase large subunit: A6B45_06450, A6B45_05755; carbamoyl-phosphate synthase small subunit: A6B45_06455, A6B45_05760; phosphoribosylformylglycinamidine synthase subunit PurQ / glutaminase: A6B45_03495.

## Modules complete in this genome
Ornithine biosynthesis, glutamate => ornithine (M00028)
Arginine biosynthesis, ornithine => arginine (M00844)
